Vesicle trafficking > multi-pathway trafficking regulation > target membrane fusion > SNARE membrane fusion complexes > Qa-type SNARE components > SYP3-group component
Lotus japonicus, MapMan bin assignment (MapMan store resource 543)

Identifier: 22.5.3.1.1.3
Parent bin: Vesicle trafficking > multi-pathway trafficking regulation > target membrane fusion > SNARE membrane fusion complexes > Qa-type SNARE components

Genes assigned to this bin (2):
- lotjagi1g1v0390200
- lotjagi1g1v0079300
